Organism: Atlantisia rogersi. Proteins placed by automatic annotation (unreviewed entries).

Other members. Genes: Gmps (ATLROG_R10703, A0A7L3W9J6)

Pathway: GMP biosynthesis (purine metabolism) in Atlantisia rogersi.
